Hormone signaling, transport, and metabolism

Organism: Populus trichocarpa
Source: Plant Reactome R-PTI-2744341

Inferred computationally, by protein orthology, from the curated rice pathway; names of forms and residue numbers follow that pathway's proteins.

Parent pathway: Metabolism and regulation
Child pathways:
- Strigolactone biosynthesis (followed by: Strigolactone signaling)
- Strigolactone signaling
- IAA biosynthesis I
- IAA biosynthesis II
- IAA biosynthesis VI (via indole-3-acetamide)
- Brassinosteroid biosynthesis II
- Trans-zeatin biosynthesis
- Cytokinins 7-N-glucoside biosynthesis
- Cytokinins 9-N-glucoside biosynthesis
- Cytokinins-O-glucoside biosynthesis
- Jasmonic acid biosynthesis
- Jasmonic acid signaling
- GA12 biosynthesis
- Gibberellin biosynthesis I (non C-3, non C-13 hydroxylation)
- Gibberellin biosynthesis II (early C-3 hydroxylation)
- Gibberellin biosynthesis III (early C-13 hydroxylation)
- ABA biosynthesis and mediated signaling
- Abscisic acid homeostasis
- Ethylene biosynthesis and signaling
- Brassinosteroid signaling
- Gibberellin signaling
- Salicylic acid signaling
- Auxin signalling
- Auxin transport

Members (sub-pathways included) (362): LOC112324299, LOC112325302, LOC112326821, LOC112327644, LOC112328448, LOC18094017, LOC18094165, LOC18094260, LOC18094348, LOC18094584, LOC18094717, LOC18094825, LOC18094856, LOC18094917, LOC18095445, LOC18095516, LOC18095907, LOC18096007, LOC18096008, LOC18096146, LOC18096162, LOC18096306, LOC18096584, LOC18096589, LOC18096682, LOC18096730, LOC18096974, LOC18097010, LOC18097294, LOC18097458, LOC18097596, LOC18097620, LOC18097834, LOC18098019, LOC18098088, LOC18098126, LOC18098161, LOC18098185, LOC18098203, LOC18098208, LOC18098365, LOC18098845, LOC18098915, LOC18098973, LOC18099311, LOC18099417, LOC18099500, LOC18100030, LOC18100116, LOC18100187, LOC18100270, LOC18100347, LOC18100429, LOC18100928, LOC18101467, LOC18101538, LOC18101539, LOC18101602, LOC18101636, LOC18102202, LOC18102534, LOC18102538, LOC18102630, LOC18102790, LOC18103082, LOC18103428, LOC18103886, LOC18104108, LOC18104205, LOC18104243, LOC18104689, LOC18105008, LOC18105054, LOC18105055, LOC18105151, LOC18105581, LOC18106532, LOC18107123, LOC18107295, LOC18107391, LOC18107611, LOC18107686, LOC18107699, LOC18109687, LOC18109929, LOC18111103, LOC18111294, LOC7453646, LOC7453751, LOC7453794, LOC7453898, LOC7454015, LOC7454323, LOC7454413, LOC7454904, LOC7454997, LOC7455385, LOC7455513, LOC7455625, LOC7455933, LOC7456643, LOC7456820, LOC7456901, LOC7456903, LOC7457358, LOC7457784, LOC7457976, LOC7457980, LOC7458019, LOC7458073, LOC7458102, LOC7458124, LOC7458148, LOC7458234, LOC7458387, LOC7459217, LOC7459533, LOC7459543, LOC7460056, LOC7460251, LOC7460369, LOC7460797, LOC7460924, LOC7460957, LOC7461371, LOC7461560, LOC7461593, LOC7461936, LOC7461994, LOC7462254, LOC7462531, LOC7462536, LOC7462634, LOC7462847, LOC7462922, LOC7462947, LOC7462966, LOC7463003, LOC7463049, LOC7463388, LOC7463421, LOC7463709, LOC7463721, LOC7463988, LOC7464092, LOC7464099, LOC7464319, LOC7464499, LOC7464660, LOC7464667, LOC7464756, LOC7464824, LOC7465247, LOC7465355, LOC7465416, LOC7465417, LOC7465467, LOC7465551, LOC7465553, LOC7465838, LOC7466016, LOC7466062, LOC7466263, LOC7466297, LOC7466461, LOC7466874, LOC7467032, LOC7467186, LOC7467189, LOC7467534, LOC7467545, LOC7467562, LOC7467901, LOC7467924, LOC7467939, LOC7468064, LOC7468135, LOC7468418, LOC7468528, LOC7468795, LOC7468865, LOC7468942, LOC7468987, LOC7469386, LOC7469508, LOC7469909, LOC7470103, LOC7470220, LOC7470245, LOC7470440, LOC7470679, LOC7470691, LOC7470743, LOC7470816, LOC7471448, LOC7471517, LOC7471972, LOC7472117, LOC7472291, LOC7472306, LOC7472358, LOC7472478, LOC7472596, LOC7472629, LOC7472747, LOC7473234, LOC7473315, LOC7473402, LOC7473446, LOC7474212, LOC7474214, LOC7474431, LOC7474545, LOC7474609, LOC7474822, LOC7474956, LOC7475084, LOC7475101, LOC7475425, LOC7475521, LOC7475532, LOC7475540, LOC7475643, LOC7476235, LOC7476330, LOC7476894, LOC7476909, LOC7476933, LOC7477048, LOC7477049, LOC7477644, LOC7477660, LOC7477824, LOC7477843, LOC7478010, LOC7478066, LOC7478176, LOC7478181, LOC7478524, LOC7478724, LOC7479098, LOC7479666, LOC7479671, LOC7479742, LOC7479984, LOC7480000, LOC7480449, LOC7480706, LOC7480707, LOC7480937, LOC7481449, LOC7481452, LOC7481518, LOC7481684, LOC7481713, LOC7481778, LOC7482347, LOC7482620, LOC7482891, LOC7483257, LOC7483459, LOC7483540, LOC7483642, LOC7484052, LOC7484327, LOC7484749, LOC7484771, LOC7484881, LOC7485423, LOC7485437, LOC7485480, LOC7485589, LOC7485590, LOC7485633, LOC7485679, LOC7485683, LOC7486562, LOC7486726, LOC7486777, LOC7486861, LOC7486862, LOC7486864, LOC7487015, LOC7487119, LOC7487186, LOC7487430, LOC7487448, LOC7487691, LOC7487707, LOC7488388, LOC7488396, LOC7488870, LOC7488933, LOC7488938, LOC7489056, LOC7489125, LOC7489126, LOC7489150, LOC7489299, LOC7489326, LOC7489491, LOC7489641, LOC7489875, LOC7490003, LOC7490347, LOC7490606, LOC7490662, LOC7490679, LOC7490797, LOC7491129, LOC7491325, LOC7491424, LOC7491490, LOC7491592, LOC7492386, LOC7492408, LOC7493230, LOC7493515, LOC7494139, LOC7494475, LOC7494498, LOC7494544, LOC7494754, LOC7494951, LOC7495122, LOC7495723, LOC7495747, LOC7495822, LOC7496078, LOC7496454, LOC7496475, LOC7496534, LOC7496643, LOC7496873, LOC7497045, LOC7497237, LOC7497257, LOC7497285, LOC7497311, LOC7497604, LOC7497612, LOC7497801, LOC7498022, LOC7498041, METK1, METK3, Potri.001G114300.v4.1, Potri.001G125501.v4.1, Potri.003G067600.v4.1, Potri.010G195300.v4.1, Potri.010G195500.v4.1, Potri.012G024700.v4.1, Potri.012G118300.v4.1, Potri.013G024100.v4.1, Potri.013G024200.v4.1, Potri.013G134433.v4.1, Potri.013G157200.v4.1, Potri.013G158600.v4.1, Potri.015G048000.v4.1, Potri.016G090300.v4.1, Potri.016G137600.v4.1, Potri.017G112400.v4.1